EMBL GEMs Desulfotomaculum nigrificans CO 1 SRB: Exchange and demand reactions
Organism: Desulfotomaculum nigrificans CO 1 SRB
134 reactions.

Boundary reactions, extracellular space, both ways: H2O; H+; 2-Phosphoglycolate; L-Leucine; 3-Methylbutanoic acid; 4-Aminobenzoate; 4-Hydroxy-benzyl alcohol; 4-Hydroxybenzoate; L-Alanine; Chloride; L-Arabinose; 4-Aminobutanoate; Acetoacetate; Acetaldehyde; Acetate; Choline; Phosphate; R Acetoin; Ammonium; Adenine; L-Malate; D-Alanyl-D-alanine; D-Alanine; Glycine; L-Threonine; L-Arginine; Cys-Gly; Maltose; Maltotriose; N-Acetyl-D-glucosamine(anhydrous)N-Acetylmuramic acid; Fe3+; L-Lysine; Ornithine; Arsenite; Arsenate; Potassium; L-Proline; Beta-Alanine; Methanol; Butanesulfonate; Butyrate (n-C4:0); Benzoate; Calcium; 1,5-Diaminopentane; Citrate; Magnesium; Mn2+; Co2+; Zinc; Succinate; Formate; CO2; P-Cresol; Cytosine; Cu2+; O2; L-Glutamate; Decanoate (n-C10:0); Dihydroxyacetone; D-Lactate; Deoxyribose; D-Serine; Ethanol; H2; Formaldehyde; Fe2+; D-Fructose; Fumarate; Sn-Glycero-3-phosphoethanolamine; Galactitol; D-Glucuronate; D-Glyceraldehyde; Glycine betaine; Glycolate; Glycerol; Guanine; Hydrogen sulfide; 3-hydroxycinnamic acid; Protoheme; L-Histidine; 4-Hydroxyphenylacetate; Hypoxanthine; Indole 3 acetaldehyde; L-Isoleucine; L-Lactate; Two linked disacharide pentapeptide murein units (uncrosslinked, middle of chain); Two disacharide linked murein units, pentapeptide crosslinked tetrapeptide (A2pm->D-ala) (middle of chain); Two disacharide linked murein units, pentapeptide corsslinked tripeptide (A2pm->A2pm) (middle of chain); Three linked disacharide pentapeptide murein units (uncrosslinked, middle of chain); Three disacharide linked murein units (pentapeptide crosslinked tetrapeptide (A2pm->D-ala) tetrapeptide corsslinked tetrapeptide (A2pm->D-ala)) (middle of chain); Two disacharide linked murein units, tetrapeptide corsslinked tetrapeptide (A2pm->D-ala) (middle of chain); Three disacharide linked murein units (tetrapeptide crosslinked tetrapeptide (A2pm->D-ala) & tetrapeptide corsslinked tetrapeptide (A2pm->D-ala)) (middle of chain); Two linked disacharide pentapeptide and tetrapeptide murein units (uncrosslinked, middle of chain); Two linked disacharide tetrapeptide murein units (uncrosslinked, middle of chain); Two linked disacharide tetrapeptide and tripeptide murein units (uncrosslinked, middle of chain); Two linked disacharide pentapeptide and tripeptide murein units (uncrosslinked, middle of chain); L-Methionine; Molybdate; Undecaprenyl-diphospho-N-acetylmuramoyl-(N-acetylglucosamine)-L-ala-D-glu-meso-2,6-diaminopimeloyl-D-ala-D-ala; Undecaprenyl diphosphate; Methanesulfonate; Nitrous oxide; Nitrite; Nitrate; Undecaprenyl diphosphate galactose-rhamnose-mannose-abequose-acetyl; Octanoate (n-C8:0); Phenylacetic acid; (R)-Pantothenate; Propionate (n-C3:0); Putrescine; Pyruvate; Sulfate; Urate; L-Valine; Raffinose; Spermidine; Urea; D-Ribose; Salmochelin-S4-Fe-III; Salmochelin-S4; Sulfite; Sulfur; Sucrose; Thiamin; Toluene; Thiosulfate; Uracil; Xanthosine.
Boundary reactions, cytosol, leaves the system: 2-Octaprenyl-6-hydroxyphenol; 4-Hydroxy-benzyl alcohol; 5'-deoxyribose; Bis-molybdopterin guanine dinucleotide; Lipoate (protein bound); Siroheme.